Cationic antimicrobial peptide (CAMP) resistance - Sphingopyxis granuli
KEGG pathway sgi01503
Organism: Sphingopyxis granuli (Prokaryotes > Bacteria > Alphaproteobacteria > Sphingopyxis)
Projected from a reference pathway through KEGG orthologs, so not all of it need apply to this organism.
Class: Human Diseases > Drug resistance: antimicrobial

[Interactions and regulation (reference wiring, genes placed by orthology)]
* mexB binds SGRAN_3842 [tolC].

[Genes]
* amiC (SGRAN_0714): N-acetylmuramoyl-L-alanine amidase [K01448; EC 3.5.1.28]
* SGRAN_3386: Peptidyl-prolyl cis-trans isomerase, cyclophilin type [K03767; EC 5.2.1.8]
* degP (SGRAN_3746): Protease Do [K04771; EC 3.4.21.107]
* SGRAN_3842: Channel protein TolC [K12340]
* mexB (SGRAN_4083): Multidrug transporter [K18138]
